UDP-α-D-glucose biosynthesis I

Organism: Zea mays NC350
Source: MaizeGDB_E2P2_NC350 E2P2 pathway table (computationally predicted pathway/genome database)

Identifier: PWY-7343
Synonyms: UDP-D-glucose biosynthesis
Pathway class: UDP-sugar Biosynthesis
Part of: sucrose biosynthesis I (from photosynthesis)
Evidence in the reference record: experimental

Summary (from the reference record of this pathway):
D-glucose is an extremely abundant monosaccharide that is used as an energy source in most organisms, from bacteria to humans. In humans D-glucose is the key source of energy, through aerobic respiration, but other organisms can also metabolize glucose by anaerobic respiration and fermentation. D-Glucose is also used as a precursor for the synthesis of several important substances, such as cellulose and chitin. Many organisms store glucose as an energy and carbon reserve in the form of polymers such as starch and glycogen. In addition, D-glucose is often added onto certain proteins and lipids through glycosylation, which is often critical for their functioning. The form of D-glucose used in biosynthesis is the activated sugar-nucleotide form, and usually the UDP-derived form UDP-α-D-glucose. This common activated form of glucose participates in a variety of enzymatic reactions in the cell, including the synthesis of many polysaccharaides (such as glycogen, starch, laminarin and cellulose), disaccharides (such as sucrose and α,α-trehalose) and a very large number of β-glucosides. It is also the starting molecule for the synthesis of many modified sugars that participate in the synthesis of surface polysaccharides such as the O-antigens of Gram-negative bacteria and the S-layer of Gram-positive bacteria (see superpathway of UDP-glucose-derived O-antigen building blocks biosynthesis). UDP-α-D-glucose can be converted by the enzyme EC 5.1.3.2, UDP-glucose 4-epimerase into UDP-α-D-galactose, which is a precursor for many polysaccharides on its own. It has been suggested that UDP-D-glucose can also act as an extracellular signaling molecule [PMID 12695547].

Reactions in order:
1. D-glucopyranose 6-phosphate <=> α-D-glucopyranose 1-phosphate (EC 5.4.2.2; PHOSPHOGLUCMUT-RXN)
   enzyme: phosphoglucomutase (alpha-D-glucose-1,6-bisphosphate-dependent), encoded by Zm00036ab056870, Zm00036ab164030, Zm00036ab221830, Zm00036ab283130, Zm00036ab283170, Zm00036ab315950, Zm00036ab318610
2. α-D-glucopyranose 1-phosphate + UTP + H+ <=> UDP-α-D-glucose + diphosphate (EC 2.7.7.64, 2.7.7.9; GLUC1PURIDYLTRANS-RXN)
   enzyme: UTP-monosaccharide-1-phosphate uridylyltransferase, encoded by Zm00036ab187130, Zm00036ab232640, Zm00036ab281640, Zm00036ab386370

Genes (11): Zm00036ab056870, Zm00036ab164030, Zm00036ab221830, Zm00036ab283130, Zm00036ab283170, Zm00036ab315950, Zm00036ab318610, Zm00036ab187130, Zm00036ab232640, Zm00036ab281640, Zm00036ab386370
